A KEGG organism pathway
Organism: Portunus trituberculatus (swimming crab) (Eukaryotes > Animals > other Arthropods > Crustaceans)
Derived from the reference map by orthology, which does not show that the pathway is active here.

## Genes
- Egfr (123509689): LOW QUALITY PROTEIN: epidermal growth factor receptor-like [K04361; EC 2.7.10.1]
- 123498635: very low-density lipoprotein receptor-like [K12473]
- 123510594: tetraspanin-1-like [K06508]
- 123513975: lysosome-associated membrane glycoprotein 1-like [K06528]
- 123508399: venom dipeptidyl peptidase 4-like isoform X1 [K01278; EC 3.4.14.5]
- ALiX (123506965): programmed cell death 6-interacting protein-like [K12200]
- 123511646: IST1 homolog [K19476]
- Chmp1 (123501762): charged multivesicular body protein 1b-like [K12197]
- 123503792: charged multivesicular body protein 1a-like [K12197]
- shrb (123512428): charged multivesicular body protein 4c-like [K12194]
- 123501735: LOW QUALITY PROTEIN: charged multivesicular body protein 7-like [K15053]
- Vps4 (123512448): vacuolar protein sorting-associated protein 4-like [K12196]
- 123501821: CD63 antigen-like [K06497]
- 123503553: tetraspanin-3-like isoform X1 [K06497]
- 123503555: leukocyte surface antigen CD53-like [K06497]
- 123520029: CD63 antigen-like [K06497]
- TSG101 (123512647): LOW QUALITY PROTEIN: tumor susceptibility gene 101 protein-like [K12183]

This pathway is Virion - Hepatitis viruses - Portunus trituberculatus (swimming crab).
KEGG pathway ptru03272
Class: Genetic Information Processing > Information processing in viruses
